Gluconeogenesis in Zobellia amurskyensis

Class: Carbohydrate biosynthesis. Proteins placed by automatic annotation (unreviewed entries).

Member: glucose-6-phosphate isomerase (EC 5.3.1.9). Genes: pgi (D9O36_16170, A0A7X2ZW10)
  alpha-D-glucose 6-phosphate = beta-D-fructose 6-phosphate [RHEA:11816]
Member: triose-phosphate isomerase (EC 5.3.1.1). Genes: tpiA (D9O36_18715, A0A7X2ZWV3)
  D-glyceraldehyde 3-phosphate = dihydroxyacetone phosphate [RHEA:18585]
Member: phosphoenolpyruvate carboxykinase (ATP) (EC 4.1.1.49). Genes: pckA (D9O36_00175, A0A7X2ZPZ3)
  oxaloacetate + ATP = phosphoenolpyruvate + ADP + CO2 [RHEA:18617]
Member: pyruvate carboxylase (EC 6.4.1.1). Genes: D9O36_15880 (A0A7X2ZVV6)
  hydrogencarbonate + pyruvate + ATP = oxaloacetate + ADP + phosphate + H(+) [RHEA:20844]
